Pathway: Glutathione metabolism - Streptococcus zhangguiae
KEGG pathway szg00480
Organism: Streptococcus zhangguiae (Prokaryotes > Bacteria > Bacilli > Streptococcus)
Derived from the reference map by orthology, which does not show that the pathway is active here.
Only part of this genome's gene assignments is listed here.
Class: Metabolism > Metabolism of other amino acids

## Reactions
* L-Glutamate => gamma-L-Glutamyl-L-cysteine. ATP + L-Glutamate + L-Cysteine <=> ADP + Orthophosphate + gamma-L-Glutamyl-L-cysteine (R00894, EC 6.3.2.2). Catalysed by glutamate---cysteine ligase / glutathione synthase: gshAB (J5M87_08725).
* gamma-L-Glutamyl-L-cysteine => Glutathione. ATP + gamma-L-Glutamyl-L-cysteine + Glycine <=> ADP + Orthophosphate + Glutathione (R00497, EC 6.3.2.3). Catalysed by glutamate---cysteine ligase / glutathione synthase: gshAB.
* NADPH + Glutathione disulfide => NADP+ + Glutathione. 2 Glutathione + NADP+ <=> Glutathione disulfide + NADPH + H+ (R00115, EC 1.8.1.7). Catalysed by glutathione reductase (NADPH): gorA (J5M87_03765).
* NADP+ => NADPH. Isocitrate + NADP+ <=> 2-Oxoglutarate + CO2 + NADPH + H+ (R00267, EC 1.1.1.42). Catalysed by isocitrate dehydrogenase: icd (J5M87_02480).
* NADP+ => NADPH. 6-Phospho-D-gluconate + NADP+ <=> D-Ribulose 5-phosphate + CO2 + NADPH + H+ (R01528, EC 1.1.1.44). Catalysed by 6-phosphogluconate dehydrogenase: gndA (J5M87_07690).
